Organism: Zostera marina
Source: MapMan bin assignment (PLAZA 5.0)

Genes assigned to this bin (2):
- Zosma01g02640
- Zosma03g04410

MapMan bin: Coenzyme metabolism > chlorophyll metabolism > chlorophyll biosynthesis > protochlorophyllide oxidoreductase (POR) activities > light-dependent POR chaperone (CPP1)
Identifier: 7.13.1.4.2
Parent bin: Coenzyme metabolism > chlorophyll metabolism > chlorophyll biosynthesis > protochlorophyllide oxidoreductase (POR) activities
